EMBL GEMs Gordonia westfalica DSM 44215: Carbohydrates and related molecules
Organism: Gordonia westfalica DSM 44215
7 reactions and 5 genes.
The model file names no subsystems; reactions are grouped by the subsystem or pathway that their identifiers have in BiGG, VMH, KEGG or MetaCyc, so a group may be only a fragment of its pathway.

- H2O + NAD+ + Propanal -> 2 H+ + NADH + Propionate (n-C3:0) in the cytosol. Aldehyde dehydrogenase  propanal  NAD, encoded by WP_005201353.1 or WP_074854332.1.
- H2O + NAD+ + Aminoacetaldehyde -> Glycine + H+ + NADH in the cytosol. Aldehyde dehydrogenase  aminoacetaldehyde  NAD, encoded by WP_005201353.1 or WP_074854332.1.
- H2O + NAD+ + Hexanal -> 2 H+ + Hexanoate (n-C6:0) + NADH in the cytosol. Aldehyde dehydrogenase  hexanal  NAD (EC 1.2.1.3, 1.2.1.36, 1.2.1.48), encoded by WP_005201353.1 or WP_074854332.1.
- L-Arabinose + H+ + NADPH <-> NADP+ + L Arabinitol in the cytosol. Arabinose reductase (EC 1.1.1.2, 1.1.1.21), encoded by WP_074852445.1.
- H2O + Formamide -> Formate + Ammonium in the cytosol. FORAMD (EC 3.5.1.49), encoded by WP_074853833.1.
- Beta D glucose 6 phosphate <-> Beta D Glucose 1 phosphate in the cytosol. B phosphoglucomutase (EC 5.4.2.6), no gene assigned.
- H+ + L-tartrate -> CO2 + (R)-Glycerate in the cytosol. Tartrate decarboxylase (EC 4.1.1.73), encoded by WP_074849946.1.

Genes: WP_005201353.1, WP_074854332.1, WP_074852445.1, WP_074853833.1, WP_074849946.1